Pathway: Vitamin digestion and absorption - Talpa occidentalis (Iberian mole)
KEGG pathway tod04977
Organism: Talpa occidentalis (Iberian mole) (Eukaryotes > Animals > Mammals > Eulipotyphla)
Projected from a reference pathway through KEGG orthologs, so not all of it need apply to this organism.
Class: Organismal Systems > Digestive system

Interactions and regulation (reference wiring, genes placed by orthology)
  CUBN binds AMN.
  Cyanocobalamin/Methylcobalamin/Cobamide coenzyme binds the complex of CBLIF + CUBN.
  CBLIF binds Cyanocobalamin/Methylcobalamin/Cobamide coenzyme.
  CBLIF dissociates from Cyanocobalamin/Methylcobalamin/Cobamide coenzyme.
  Cyanocobalamin/Methylcobalamin/Cobamide coenzyme binds MMACHC.
  TCN2 binds Cyanocobalamin/Methylcobalamin/Cobamide coenzyme.

Genes
  LRAT (119234844): lecithin retinol acyltransferase [K00678; EC 2.3.1.135]
  BTD (119256862): biotinidase isoform X1 [K01435; EC 3.5.1.12]
  ABCC1 (119241893): multidrug resistance-associated protein 1 isoform X1 [K05665; EC 7.6.2.3]
  ABCD4 (119239370): lysosomal cobalamin transporter ABCD4 isoform X1 [K05678; EC 7.6.2.8]
  APOA1 (119239881): apolipoprotein A-I [K08757]
  APOA4 (119242076): apolipoprotein A-IV [K08760]
  AWAT2 (119246684): acyl-CoA wax alcohol acyltransferase 2 [K11156; EC 2.3.1.75, 2.3.1.76]
  SCARB1 (119245067): scavenger receptor class B, member 1 [K13885]
  119233749: pancreatic triacylglycerol lipase [K14073; EC 3.1.1.3]
  SLC5A6 (119259466): sodium-dependent multivitamin transporter [K14386]
  APOB (119259516): apolipoprotein B [K14462]
  SLC19A1 (119257147): reduced folate transporter [K14609]
  SLC19A2 (119241307): thiamine transporter 1 [K14610]
  SLC19A3 (119254871): thiamine transporter 2 [K14610]
  SLC23A1 (119243410): solute carrier family 23 member 1 [K14611]
  119247418: solute carrier family 23 member 1-like [K14611]
  SLC46A1 (119230823): proton-coupled folate transporter [K14613]
  CBLIF (119250550): gastric intrinsic factor [K14615]
  CUBN (119244722): cubilin [K14616]
  LMBRD1 (119252605): LMBR1 domain-containing protein 1 [K14617]
  MMACHC (119236402): cyanocobalamin reductase / alkylcobalamin dealkylase isoform X1 [K14618; EC 1.16.1.6, 2.5.1.151]
  TCN2 (119244846): transcobalamin-2 [K14619]
  SLC52A3 (119234556): solute carrier family 52, riboflavin transporter, member 3 [K14620]
  PLB1 (119259439): phospholipase B1, membrane-associated isoform X1 [K14621; EC 3.1.1.4, 3.1.1.5]
  AMN (119238361): protein amnionless [K18259]
